L-serine biosynthesis in Beutenbergia cavernae DSM 12333

Class: Amino-acid biosynthesis. Proteins placed by automatic annotation (unreviewed entries).

Sub-pathway: L-serine from 3-phospho-D-glycerate
Step 2 of 3: phosphoserine transaminase (EC 2.6.1.52). Genes: Bcav_0880 (C5BZG9)
  O-phospho-L-serine + 2-oxoglutarate = 3-phosphooxypyruvate + L-glutamate [RHEA:14329]
  4-(phosphooxy)-L-threonine + 2-oxoglutarate = (R)-3-hydroxy-2-oxo-4-phosphooxybutanoate + L-glutamate [RHEA:16573]
Step 3 of 3: phosphoserine phosphatase (EC 3.1.3.3). Genes: Bcav_2319 (C5BVW9)
  O-phospho-L-serine + H2O = L-serine + phosphate [RHEA:21208]
  O-phospho-D-serine + H2O = D-serine + phosphate [RHEA:24873]
